Pyrimidine metabolism - Natronococcus occultus
KEGG pathway nou00240
Organism: Natronococcus occultus (Prokaryotes > Archaea > Methanobacteriota > Natronococcus)
The steps and any description are KEGG's general ones. This genome's genes are matched to them by orthology.
Class: Metabolism > Nucleotide metabolism

Pyrimidine ribonucleotide biosynthesis, UMP => UDP/UTP,CDP/CTP (module M00052, complete in this genome):
1. UMP <=> UDP. ATP + UMP <=> ADP + UDP (R00158, EC 2.7.4.22). Catalysed by uridylate kinase: Natoc_2375.
2. UDP <=> UTP. ATP + UDP <=> ADP + UTP (R00156, EC 2.7.4.6). Catalysed by nucleoside-diphosphate kinase: Natoc_1781.
3. UTP => CTP. ATP + UTP + Ammonia <=> ADP + Orthophosphate + CTP (R00571, EC 6.3.4.2). Catalysed by CTP synthase: Natoc_0786. Alternatively: ATP + UTP + L-Glutamine + H2O <=> ADP + Orthophosphate + CTP + L-Glutamate (R00573, EC 6.3.4.2). Catalysed by CTP synthase: Natoc_0786.
4. CTP <=> CDP. ATP + CDP <=> ADP + CTP (R00570, EC 2.7.4.6). Catalysed by nucleoside-diphosphate kinase: Natoc_1781.

Pyrimidine deoxyribonucleotide biosynthesis, UDP => dTTP (module M00938, partly present):
1. UDP => dUDP. dUDP + Thioredoxin disulfide + H2O <=> Thioredoxin + UDP (R02018, EC 1.17.4.1). Catalysed by ribonucleoside-diphosphate reductase alpha chain: Natoc_3799.
2. dUDP <=> dUTP. ATP + dUDP <=> ADP + dUTP (R02331, EC 2.7.4.6). Catalysed by nucleoside-diphosphate kinase: Natoc_1781.
3. dUTP => dUMP. dUTP + H2O <=> dUMP + Diphosphate (R02100, EC 3.6.1.23). Catalysed by dUTP diphosphatase: Natoc_2307.
4. dUMP => dTMP. dUMP + 5,10-Methylenetetrahydrofolate <=> Dihydrofolate + dTMP (R02101, EC 2.1.1.45). Catalysed by thymidylate synthase: Natoc_1550.
5. dTMP => dTDP. ATP + dTMP <=> ADP + dTDP (R02094, EC 2.7.4.9). Catalysed by dTMP kinase: Natoc_0459.
6. dTDP <=> dTTP. ATP + dTDP <=> ADP + dTTP (R02093, EC 2.7.4.6). Catalysed by nucleoside-diphosphate kinase: Natoc_1781.

Pyrimidine degradation, uracil => beta-alanine, thymine => 3-aminoisobutanoate (module M00046, partly present):
1. Uracil <=> 5,6-Dihydrouracil. Reaction R00978 or R00977. No gene is listed for this step.
2. 5,6-Dihydrouracil <=> 3-Ureidopropionate. 5,6-Dihydrouracil + H2O <=> 3-Ureidopropionate (R02269, EC 3.5.2.2). Catalysed by dihydropyrimidinase: Natoc_3149.
3. 3-Ureidopropionate => beta-Alanine. 3-Ureidopropionate + H2O <=> beta-Alanine + CO2 + Ammonia (R00905, EC 3.5.1.6). Catalysed by beta-ureidopropionase / N-carbamoyl-L-amino-acid hydrolase: Natoc_1436, Natoc_3119.
4. New starting compound: Thymine <=> (R)-5,6-Dihydrothymine. Reaction R01415 or R11026. No gene is listed for this step.
5. (R)-5,6-Dihydrothymine <=> (R)-3-Ureidoisobutyrate. (R)-5,6-Dihydrothymine + H2O <=> (R)-3-Ureidoisobutyrate (R03055, EC 3.5.2.2). Catalysed by dihydropyrimidinase: Natoc_3149.
6. (R)-3-Ureidoisobutyrate => (R)-3-Amino-2-methylpropanoate. (R)-3-Ureidoisobutyrate + H2O <=> (R)-3-Amino-2-methylpropanoate + CO2 + Ammonia (R04666, EC 3.5.1.6). Catalysed by beta-ureidopropionase / N-carbamoyl-L-amino-acid hydrolase: Natoc_1436, Natoc_3119.

Deoxyribonucleotide biosynthesis, ADP/GDP/CDP/UDP => dATP/dGTP/dCTP/dUTP (module M00053, partly present):
1. ADP => dADP. dADP + Thioredoxin disulfide + H2O <=> Thioredoxin + ADP (R02017, EC 1.17.4.1). Catalysed by ribonucleoside-diphosphate reductase alpha chain: Natoc_3799.
2. dADP => dATP. ATP + dADP <=> ADP + dATP (R01137, EC 2.7.4.6). Catalysed by nucleoside-diphosphate kinase: Natoc_1781.
3. New starting compound: GDP => dGDP. dGDP + Thioredoxin disulfide + H2O <=> GDP + Thioredoxin (R02019, EC 1.17.4.1). Catalysed by ribonucleoside-diphosphate reductase alpha chain: Natoc_3799.
4. dGDP => dGTP. ATP + dGDP <=> ADP + dGTP (R01857, EC 2.7.4.6). Catalysed by nucleoside-diphosphate kinase: Natoc_1781.
5. New starting compound: CDP => dCDP. dCDP + Thioredoxin disulfide + H2O <=> Thioredoxin + CDP (R02024, EC 1.17.4.1). Catalysed by ribonucleoside-diphosphate reductase alpha chain: Natoc_3799.
6. dCDP <=> dCTP. ATP + dCDP <=> ADP + dCTP (R02326, EC 2.7.4.6). Catalysed by nucleoside-diphosphate kinase: Natoc_1781.
7. New starting compound: UDP => dUDP. Reaction R02018 (Natoc_3799), as in step 1 of module M00938.
8. dUDP <=> dUTP. Reaction R02331 (Natoc_1781), as in step 2 of module M00938.

Further reactions:
  L-Glutamine => Carbamoyl phosphate. 2 ATP + L-Glutamine + HCO3- + H2O <=> 2 ADP + Orthophosphate + L-Glutamate + Carbamoyl phosphate (R00575, EC 6.3.5.5). Catalysed by carbamoyl-phosphate synthase large subunit: Natoc_2218; carbamoyl-phosphate synthase small subunit: Natoc_0774.
  Carbamoyl phosphate => N-Carbamoyl-L-aspartate. Carbamoyl phosphate + L-Aspartate <=> Orthophosphate + N-Carbamoyl-L-aspartate (R01397, EC 2.1.3.2). Catalysed by aspartate carbamoyltransferase catalytic subunit: Natoc_1574; aspartate carbamoyltransferase regulatory subunit: Natoc_1575.
  Orotate + 5-Phospho-alpha-D-ribose 1-diphosphate <=> Orotidine 5'-phosphate. Orotidine 5'-phosphate + Diphosphate <=> Orotate + 5-Phospho-alpha-D-ribose 1-diphosphate (R01870, EC 2.4.2.10). Catalysed by orotate phosphoribosyltransferase: Natoc_1852.
  Orotidine 5'-phosphate => UMP. Orotidine 5'-phosphate <=> UMP + CO2 (R00965, EC 4.1.1.23). Catalysed by orotidine-5'-phosphate decarboxylase: Natoc_3497.
  Uracil => UMP. UMP + Diphosphate <=> Uracil + 5-Phospho-alpha-D-ribose 1-diphosphate (R00966, EC 2.4.2.9). Catalysed by uracil phosphoribosyltransferase: Natoc_0041.
  UMP => Uridine. UMP + H2O <=> Uridine + Orthophosphate (R00963, EC 3.1.3.5). Catalysed by 5'/3'-nucleotidase: Natoc_0898.
  Uridine => UMP. ATP + Uridine <=> ADP + UMP (R00964, EC 2.7.1.48). Catalysed by uridine kinase: Natoc_0419.
  Uridine => UMP. UTP + Uridine <=> UDP + UMP (R00967). Catalysed by uridine kinase: Natoc_0419.
  Uridine => UMP. GTP + Uridine <=> GDP + UMP (R00968, EC 2.7.1.48). Catalysed by uridine kinase: Natoc_0419.
  Uridine => UMP. ITP + Uridine <=> IDP + UMP (R00970). Catalysed by uridine kinase: Natoc_0419.
  Uridine <=> Uracil. Uridine + Orthophosphate <=> Uracil + alpha-D-Ribose 1-phosphate (R01876, EC 2.4.2.3). Catalysed by uridine phosphorylase: Natoc_1384.
  Uridine => UMP. dGTP + Uridine <=> dGDP + UMP (R01880). Catalysed by uridine kinase: Natoc_0419.
  Uridine => UMP. dTTP + Uridine <=> dTDP + UMP (R02097). Catalysed by uridine kinase: Natoc_0419.
  Uridine => UMP. dCTP + Uridine <=> dCDP + UMP (R02327). Catalysed by uridine kinase: Natoc_0419.
  Uridine => UMP. dUTP + Uridine <=> dUDP + UMP (R02332). Catalysed by uridine kinase: Natoc_0419.
  dUMP => dUDP. ATP + dUMP <=> ADP + dUDP (R02098, EC 2.7.4.9). Catalysed by dTMP kinase: Natoc_0459.
  dUMP => Deoxyuridine. dUMP + H2O <=> Deoxyuridine + Orthophosphate (R02102, EC 3.1.3.5). Catalysed by 5'/3'-nucleotidase: Natoc_0898.
  Deoxyuridine <=> Uracil. Deoxyuridine + Orthophosphate <=> Uracil + 2-Deoxy-D-ribose 1-phosphate (R02484, EC 2.4.2.3). Catalysed by uridine phosphorylase: Natoc_1384.
  dTMP => Thymidine. dTMP + H2O <=> Thymidine + Orthophosphate (R01569, EC 3.1.3.5). Catalysed by 5'/3'-nucleotidase: Natoc_0898.
  Cytidine => CMP. ATP + Cytidine <=> ADP + CMP (R00513, EC 2.7.1.48). Catalysed by uridine kinase: Natoc_0419.
  CMP => Cytidine. CMP + H2O <=> Cytidine + Orthophosphate (R00511, EC 3.1.3.5). Catalysed by 5'/3'-nucleotidase: Natoc_0898.
  Cytidine => CMP. UTP + Cytidine <=> UDP + CMP (R00516). Catalysed by uridine kinase: Natoc_0419.
  CMP <=> CDP. ATP + CMP <=> ADP + CDP (R00512, EC 2.7.4.25). Catalysed by CMP/dCMP kinase: Natoc_3446, Natoc_3628.
  dCMP => Deoxycytidine. dCMP + H2O <=> Deoxycytidine + Orthophosphate (R01664, EC 3.1.3.5). Catalysed by 5'/3'-nucleotidase: Natoc_0898.
  dCMP <=> dCDP. ATP + dCMP <=> ADP + dCDP (R01665, EC 2.7.4.25). Catalysed by CMP/dCMP kinase: Natoc_3446, Natoc_3628.
  2'-Deoxy-5-hydroxymethylcytidine-5'-diphosphate => 2'-Deoxy-5-hydroxymethylcytidine-5'-triphosphate. 2'-Deoxy-5-hydroxymethylcytidine-5'-diphosphate + ATP <=> 2'-Deoxy-5-hydroxymethylcytidine-5'-triphosphate + ADP (R00139, EC 2.7.4.6). Catalysed by nucleoside-diphosphate kinase: Natoc_1781.
  Deoxycytidine => Deoxyuridine. Deoxycytidine + H2O <=> Deoxyuridine + Ammonia (R02485, EC 3.5.4.5). Catalysed by cytidine deaminase: Natoc_1381.
  Cytidine => CMP. GTP + Cytidine <=> GDP + CMP (R00517, EC 2.7.1.48). Catalysed by uridine kinase: Natoc_0419.
  Cytidine => CMP. dATP + Cytidine <=> dADP + CMP (R01548). Catalysed by uridine kinase: Natoc_0419.
  Cytidine => Uridine. Cytidine + H2O <=> Uridine + Ammonia (R01878, EC 3.5.4.5). Catalysed by cytidine deaminase: Natoc_1381.
  Cytidine => CMP. dGTP + Cytidine <=> dGDP + CMP (R02091). Catalysed by uridine kinase: Natoc_0419.
  Cytidine => CMP. dCTP + Cytidine <=> dCDP + CMP (R02371). Catalysed by uridine kinase: Natoc_0419.
  Cytidine => CMP. dUTP + Cytidine <=> dUDP + CMP (R02372). Catalysed by uridine kinase: Natoc_0419.
  3'-UMP => Uridine. 3'-UMP + H2O <=> Uridine + Orthophosphate (R01877, EC 3.1.3.6). Catalysed by 5'/3'-nucleotidase: Natoc_0898.
  3'-CMP => Cytidine. 3'-CMP + H2O <=> Cytidine + Orthophosphate (R02370, EC 3.1.3.6). Catalysed by 5'/3'-nucleotidase: Natoc_0898.

Other genes on the map:
  Natoc_3211: dihydroorotate oxidase
  Natoc_0357: 5'-nucleotidase/2',3'-cyclic phosphodiesterase-like hydrolase

Modules complete in this genome:
  Pyrimidine ribonucleotide biosynthesis, UMP => UDP/UTP,CDP/CTP (M00052)
  Pentose bisphosphate pathway (nucleoside degradation), archaea, nucleoside/NMP => 3-PGA/glycerone phosphate (M00968)
